Molybdopterin biosynthesis in Virgibacillus salinus

Class: Cofactor biosynthesis. Proteins placed by automatic annotation (unreviewed entries).

Member: molybdopterin molybdotransferase (EC 2.10.1.1). Genes: SAMN05216231_2327 (A0A1H1CN37)
  adenylyl-molybdopterin + molybdate = Mo-molybdopterin + AMP + H(+) [RHEA:35047]
Member: GTP 3',8-cyclase (EC 4.1.99.22). Genes: moaA (SAMN05216231_2326, A0A1H1CMW4)
  GTP + AH2 + S-adenosyl-L-methionine = (8S)-3',8-cyclo-7,8-dihydroguanosine 5'-triphosphate + 5'-deoxyadenosine + L-methionine + A + H(+) [RHEA:49576]
Member: cyclic pyranopterin monophosphate synthase (EC 4.6.1.17). Genes: moaC (SAMN05216231_3738, A0A1H1GIB7)
  (8S)-3',8-cyclo-7,8-dihydroguanosine 5'-triphosphate = cyclic pyranopterin phosphate + diphosphate [RHEA:49580]
Other members. Genes: SAMN05216231_1445 (A0A1H1AT34), SAMN05216231_2886 (A0A1H1EGU7)
